# Protein biosynthesis > ribosome biogenesis > large ribosomal subunit (LSU) > LSU processome > pre-60S ribosomal subunit nuclear export > ATP-dependent export factor (MDN1)

Organism: Prasinoderma coloniale
Source: MapMan bin assignment (PLAZA 5.0)

Genes assigned to this bin (1):
- PRCOL_00003697

Identifier: 17.1.2.2.2.4
Parent bin: Protein biosynthesis > ribosome biogenesis > large ribosomal subunit (LSU) > LSU processome > pre-60S ribosomal subunit nuclear export
